Organism: Photinus pyralis. Proteins placed by automatic annotation (unreviewed entries).

Sub-pathway: 5,6,7,8-tetrahydrofolate from 7,8-dihydrofolate
Step 1 of 1: dihydrofolate reductase (EC 1.5.1.3). Genes: PPYR_01092 (A0A1Y1KVR6)
  (6S)-5,6,7,8-tetrahydrofolate + NADP(+) = 7,8-dihydrofolate + NADPH + H(+) [RHEA:15009]

Pathway: tetrahydrofolate biosynthesis (cofactor biosynthesis) in Photinus pyralis.
